Subunit: NXF2B
Organism: Homo sapiens

Predicted complexes listed under this subunit:
1. NXF2 [hu.MAP2]
2. LNX1, NXF2 [hu.MAP2]
3. NXF2, STOX2 [hu.MAP2]
4. MEIOC, NXF2 [hu.MAP3]
5. ZC3HC1, LNX1, NXF2 [hu.MAP2]
6. INPP4A, NXF2, NXF3, NXT2 [hu.MAP3]